NAD(+) biosynthesis in Betta splendens

Class: Cofactor biosynthesis. Proteins placed by automatic annotation (unreviewed entries).

Sub-pathway: nicotinamide D-ribonucleotide from 5-phospho-alpha-D-ribose 1-diphosphate and nicotinamide
Step 1 of 1: nicotinamide phosphoribosyltransferase (EC 2.4.2.12). Genes: nampt2 (A0A6P7MIQ6), nampt1 (A0A6P7NJV8)
  beta-nicotinamide D-ribonucleotide + diphosphate = 5-phospho-alpha-D-ribose 1-diphosphate + nicotinamide + H(+) [RHEA:16149]

Sub-pathway: nicotinate D-ribonucleotide from nicotinate
Step 1 of 1: nicotinate phosphoribosyltransferase (EC 6.3.4.21). Genes: naprt (A0A6P7MEA3)
  5-phospho-alpha-D-ribose 1-diphosphate + nicotinate + ATP + H2O = nicotinate beta-D-ribonucleotide + ADP + phosphate + diphosphate [RHEA:36163]

Sub-pathway: quinolinate from L-kynurenine
Step 1 of 3: kynurenine 3-monooxygenase (EC 1.14.13.9). Genes: LOC114842076 (A0A6P7KLC2)
  L-kynurenine + NADPH + O2 + H(+) = 3-hydroxy-L-kynurenine + NADP(+) + H2O [RHEA:20545]
Step 2 of 3: kynureninase (EC 3.7.1.3). Genes: kynu (A0A6P7L751)
  3-hydroxy-L-kynurenine + H2O = 3-hydroxyanthranilate + L-alanine + H(+) [RHEA:25143]
  L-kynurenine + H2O = anthranilate + L-alanine + H(+) [RHEA:16813]
Step 3 of 3: 3-hydroxyanthranilate 3,4-dioxygenase (EC 1.13.11.6). Genes: haao (A0A6P7KRI0)
  3-hydroxyanthranilate + O2 = (2Z,4Z)-2-amino-3-carboxymuconate 6-semialdehyde [RHEA:17953]

Sub-pathway: nicotinate D-ribonucleotide from quinolinate
Step 1 of 1: nicotinate-nucleotide diphosphorylase (carboxylating) (EC 2.4.2.19). Genes: LOC114850890 (A0A6P7LU27)
  nicotinate beta-D-ribonucleotide + CO2 + diphosphate = quinolinate + 5-phospho-alpha-D-ribose 1-diphosphate + 2 H(+) [RHEA:12733]

Sub-pathway: deamido-NAD(+) from nicotinate D-ribonucleotide
Step 1 of 1: nicotinate-nucleotide adenylyltransferase (EC 2.7.7.18); nicotinamide-nucleotide adenylyltransferase (EC 2.7.7.1). Genes: nmnat2 (A0A6P7L0J9), rbp7a (A0A6P7MX43)
  nicotinate beta-D-ribonucleotide + ATP + H(+) = deamido-NAD(+) + diphosphate [RHEA:22860]
  beta-nicotinamide D-ribonucleotide + ATP + H(+) = diphosphate + NAD(+) [RHEA:21360]

Sub-pathway: NAD(+) from deamido-NAD(+) (L-Gln route)
Step 1 of 1: NAD(+) synthase (glutamine-hydrolyzing) (EC 6.3.5.1). Genes: nadsyn1 (A0A6P7M490)
  deamido-NAD(+) + L-glutamine + ATP + H2O = L-glutamate + AMP + diphosphate + NAD(+) + H(+) [RHEA:24384]
